One subsystem of EMBL GEMs Nonlabens marinus S1 08, a genome-scale metabolic model of Nonlabens marinus S1 08: 23 reactions and 20 genes.
The model file names no subsystems; reactions are grouped by the subsystem or pathway that their identifiers have in BiGG, VMH, KEGG or MetaCyc, so a group may be only a fragment of its pathway.

1. Adenylosuccinate synthase, EC 6.3.4.4
   L-Aspartate + GTP + IMP → N6-(1,2-Dicarboxyethyl)-AMP + GDP + 2 H+ + Phosphate  (cytosol)
   Genes: WP_041496679.1

2. Adenylsuccinate lyase, EC 4.3.2.2
   N6-(1,2-Dicarboxyethyl)-AMP ⇌ AMP + Fumarate  (cytosol)
   Genes: WP_041496429.1

3. Adenylosuccinate lyase, EC 4.3.2.2
   (S)-2-[5-Amino-1-(5-phospho-D-ribosyl)imidazole-4-carboxamido]succinate ⇌ 5-Amino-1-(5-Phospho-D-ribosyl)imidazole-4-carboxamide + Fumarate  (cytosol)
   Genes: WP_041496429.1

4. Phosphoribosylaminoimidazolecarboxamide formyltransferase, EC 2.1.2.3
   10-Formyltetrahydrofolate + 5-Amino-1-(5-Phospho-D-ribosyl)imidazole-4-carboxamide ⇌ 5-Formamido-1-(5-phospho-D-ribosyl)imidazole-4-carboxamide + 5,6,7,8-Tetrahydrofolate  (cytosol)
   Genes: WP_041496036.1

5. IMP cyclohydrolase, EC 3.5.4.10
   H2O + IMP ⇌ 5-Formamido-1-(5-phospho-D-ribosyl)imidazole-4-carboxamide  (cytosol)
   Genes: WP_041496036.1

6. Phosphoribosylglycinamide formyltransferase, EC 2.1.2.2
   10-Formyltetrahydrofolate + N1-(5-Phospho-D-ribosyl)glycinamide ⇌ N2-Formyl-N1-(5-phospho-D-ribosyl)glycinamide + H+ + 5,6,7,8-Tetrahydrofolate  (cytosol)
   Genes: WP_041497409.1

7. Phosphoribosylformylglycinamidine synthase, EC 6.3.5.3
   ATP + N2-Formyl-N1-(5-phospho-D-ribosyl)glycinamide + L-Glutamine + H2O → ADP + 2-(Formamido)-N1-(5-phospho-D-ribosyl)acetamidine + L-Glutamate + H+ + Phosphate  (cytosol)
   Genes: WP_041496862.1

8. Phosphoribosylaminoimidazole synthase, EC 6.3.3.1
   ATP + 2-(Formamido)-N1-(5-phospho-D-ribosyl)acetamidine → ADP + 5-amino-1-(5-phospho-D-ribosyl)imidazole + 2 H+ + Phosphate  (cytosol)
   Genes: WP_041496349.1

9. Aspartate carbamoyltransferase, EC 2.1.3.2
   L-Aspartate + Carbamoyl phosphate → N-Carbamoyl-L-aspartate + H+ + Phosphate  (cytosol)
   Genes: WP_041497090.1

10. Dihydroorotase, EC 3.5.2.3
   (S)-Dihydroorotate + H2O ⇌ N-Carbamoyl-L-aspartate + H+  (cytosol)
   Genes: WP_041495811.1 or WP_041497010.1

11. CTP synthase (glutamine), EC 6.3.4.2
   ATP + L-Glutamine + H2O + UTP → ADP + CTP + L-Glutamate + 2 H+ + Phosphate  (cytosol)
   Genes: WP_041497310.1

12. Dihydoorotic acid dehydrogenase (quinone8)
   (S)-Dihydroorotate + Ubiquinone-8 → Orotate + Ubiquinol-8  (cytosol)
   Genes: WP_041496197.1

13. Orotate phosphoribosyltransferase, EC 2.4.2.10
   Orotidine 5'-phosphate + Diphosphate ⇌ Orotate + 5-Phospho-alpha-D-ribose 1-diphosphate  (cytosol)
   Genes: WP_041495008.1

14. Glutamine phosphoribosyldiphosphate amidotransferase, EC 2.4.2.14
   L-Glutamine + H2O + 5-Phospho-alpha-D-ribose 1-diphosphate → L-Glutamate + Diphosphate + 5-Phospho-beta-D-ribosylamine  (cytosol)
   Genes: WP_041495315.1

15. Phosphoribosylglycinamide synthase, EC 6.3.4.13
   ATP + Glycine + 5-Phospho-beta-D-ribosylamine ⇌ ADP + N1-(5-Phospho-D-ribosyl)glycinamide + H+ + Phosphate  (cytosol)
   Genes: WP_041495565.1

16. Dihydroorotic acid (menaquinone-8)
   (S)-Dihydroorotate + Menaquinone 8 → Menaquinol 8 + Orotate  (cytosol)
   Genes: WP_041496197.1

17. Dihydoorotic acid dehydrogenase  irreversible, EC 1.3.99.11
   (S)-Dihydroorotate + O2 → Hydrogen peroxide + Orotate  (cytosol)
   Genes: WP_041496197.1

18. IMP dehydrogenase, EC 1.1.1.205
   H2O + IMP + NAD+ → H+ + NADH + Xanthosine 5'-phosphate  (cytosol)
   Genes: WP_041495270.1 or WP_041496258.1

19. GMP synthase, EC 6.3.5.2
   ATP + Ammonium + Xanthosine 5'-phosphate → AMP + GMP + 2 H+ + Diphosphate  (cytosol)
   Genes: WP_041497312.1

20. Guanylate kinase  GMPdATP, EC 2.7.4.8
   DATP + GMP ⇌ DADP + GDP  (cytosol)
   Genes: WP_041495332.1

21. GMP synthase, EC 6.3.5.2
   ATP + L-Glutamine + H2O + Xanthosine 5'-phosphate → AMP + L-Glutamate + GMP + 2 H+ + Diphosphate  (cytosol)
   Genes: WP_041497312.1

22. Orotidine-5'-phosphate decarboxylase, EC 4.1.1.23
   H+ + Orotidine 5'-phosphate → CO2 + UMP  (cytosol)
   Genes: WP_041496345.1

23. Phosphoribosylaminoimidazolesuccinocarboxamide synthase, EC 6.3.2.6
   5-amino-1-(5-phospho-D-ribosyl)imidazole-4-carboxylate + L-Aspartate + ATP → (S)-2-[5-Amino-1-(5-phospho-D-ribosyl)imidazole-4-carboxamido]succinate + ADP + H+ + Phosphate  (cytosol)
   Genes: WP_041496788.1

Genes: WP_041496429.1, WP_041496679.1, WP_041496036.1, WP_041497090.1, WP_041497310.1, WP_041496197.1, WP_041495811.1, WP_041497010.1, WP_041497409.1, WP_041495332.1, WP_041495315.1, WP_041497312.1, WP_041495270.1, WP_041496258.1, WP_041496345.1, WP_041495008.1, WP_041495565.1, WP_041496349.1, WP_041496788.1, WP_041496862.1

Subsystem: Purine and Pyrimidine Biosynthesis